Organism: Carpinus fangiana
Source: MapMan bin assignment (PLAZA 5.0)

Adenylate isopentenyltransferase (3):
Cfa006115, Cfa015579, Cfa018586

Phosphoribohydrolase (8):
Cfa005343, Cfa009572, Cfa010774, Cfa011302, Cfa014053, Cfa017568, Cfa017973, Cfa024512

MapMan bin: Phytohormone action > cytokinin > biosynthesis
Identifier: 11.4.1
Parent bin: Phytohormone action > cytokinin
Child terms with annotated genes: Phytohormone action > cytokinin > biosynthesis > adenylate isopentenyltransferase (3); Phytohormone action > cytokinin > biosynthesis > cytokinin phosphoribohydrolase (8)
